NAD metabolism in Sneathia amnii SN35
Subsystem of AGORA2 Sneathia amnii SN35, a genome-scale metabolic model of Sneathia amnii SN35, version 2.01. It holds 11 reactions and 5 genes.

reaction | equation | compartment | EC | gene rule | PMID
NAD Kinase | ATP + NAD+ -> ADP + H+ + NADP+ | cytosol | 2.7.1.23 | VC03_RS05585 | -
NAD kinase (dTTP) | dTTP + NAD+ -> dTDP + H+ + NADP+ | cytosol | 2.7.1.23 | VC03_RS05585 | -
NADH peroxidase | Hydrogen peroxide + H+ + NADH -> 2 H2O + NAD+ | cytosol | - | nox | -
Purine-Nucleoside Phosphorylase | phosphate + N-Ribosylnicotinamide <-> H+ + Nicotinamide + alpha-D-Ribose 1-phosphate | cytosol | 2.4.2.-, 2.4.2.1 | deoD | -
Nicotinamide Ribotide (NMN) Synthetase | H+ + Nicotinamide + 5-Phospho-alpha-D-ribose 1-diphosphate -> NMN + Diphosphate | cytosol | 2.4.2.12 | VC03_RS03640 | -
nucleotide phosphatase | H+ + Nicotinate + alpha-D-Ribose 1-phosphate <-> Nicotinate D-ribonucleoside + phosphate | cytosol | 2.4.2.1 | deoD | -
NAD Synthase (Glutamine-Hydrolysing) | ATP + Deamino-NAD+ + L-glutamine + H2O -> AMP + L-glutamate + H+ + NAD+ + Diphosphate | cytosol | 6.3.5.1 | - | -
NAPRTase | H+ + Nicotinate + 5-Phospho-alpha-D-ribose 1-diphosphate -> Nicotinate D-ribonucleotide + Diphosphate | cytosol | 2.4.2.11 | - | -
Nicotinate-Nucleotide Adenylyltransferase | ATP + H+ + Nicotinate D-ribonucleotide -> Deamino-NAD+ + Diphosphate | cytosol | 2.7.7.1, 2.7.7.18 | - | -
Nicotinate-nucleotide dimethylbenzimidazole phosphoribosyltransferase | 5,6-Dimethylbenzimidazole + Nicotinate D-ribonucleotide -> N1-(5-Phospho-alpha-D-ribosyl)-5,6-dimethylbenzimidazole + H+ + Nicotinate | cytosol | 2.4.2.21 | - | -
Nicotinate D-Ribonucleotide Phosphohydrolase | H2O + Nicotinate D-ribonucleotide -> Nicotinate D-ribonucleoside + phosphate | cytosol | 3.1.3.-, 3.1.3.5 | nadN or nadN | -

Genes: VC03_RS05585, VC03_RS03640, deoD, nox, nadN